Thiamine diphosphate biosynthesis in Flavobacterium caseinilyticum

Class: Cofactor biosynthesis. Proteins placed by automatic annotation (unreviewed entries).

Sub-pathway: thiamine diphosphate from thiamine phosphate
Step 1 of 1: thiamine-phosphate kinase (EC 2.7.4.16). Genes: thiL (E0F89_01675, A0A4R5B195)
  thiamine phosphate + ATP = thiamine diphosphate + ADP [RHEA:15913]
